adenosine nucleotides degradation I

Organism: Amaranthus hypochondriacus
Source: AhypochondriacusCyc enzyme list, placed on PMN pathways by enzyme name (computationally predicted pathway/genome database)

Reactions in order:
1. H+ + AMP + H2O => IMP + ammonium (EC 3.5.4.17, 3.5.4.6; AMP-DEAMINASE-RXN)
   enzyme: AMP deaminase, encoded by AH018815, AH003066, AH004683
2. IMP + H2O + NAD+ <=> XMP + NADH + H+ (EC 1.1.1.205; IMP-DEHYDROG-RXN)
   enzyme: inosine 5'-monophosphate dehydrogenase, encoded by AH001618
3. XMP + H2O => xanthosine + phosphate (EC 3.1.3.5; XMPXAN-RXN)
   no enzyme is linked to this step in the database
4. xanthosine + H2O => D-ribofuranose + xanthine (EC 3.2.2.1; RXN0-363)
   no enzyme is linked to this step in the database
5. IMP + H2O => inosine + phosphate (EC 3.1.3.99, 3.1.3.5; RXN-7607)
   no enzyme is linked to this step in the database
   follows step 1
6. inosine + H2O => D-ribofuranose + hypoxanthine (EC 3.2.2.2; INOSINE-NUCLEOSIDASE-RXN)
   enzyme: inosine nucleosidase, encoded by AH005029, AH020155, AH012633
7. hypoxanthine + NAD+ + H2O => xanthine + NADH + H+ (EC 1.17.1.4; RXN-7682)
   enzyme: hypoxanthine hydroxylase, encoded by AH011010
8. xanthine + NAD+ + H2O <=> urate + NADH + H+ (EC 1.17.1.4; RXN0-901)
   enzyme: xanthine:NAD+ oxidoreductase, encoded by AH011010
   follows step 4

Genes (8): AH018815, AH003066, AH004683, AH001618, AH005029, AH020155, AH012633, AH011010

Identifier: PWY-6596
Synonyms: purine nucleotide catabolism
Pathway class: Adenosine Nucleotide Degradation
Part of: purine nucleotides degradation I (plants)
Evidence in the reference record: computational

Summary (from the reference record of this pathway):
General Background The distinction between nucleoside degradation and salvage is not always straight forward. A general rule is that degradation pathways start with the nucleotide forms and convert them to simpler forms, eventually leading to complete mineralization, while salvage pathways start with either the nucleoside or the free base form, and convert those to the nucleotide forms. Nucleotide recycling is achieved by a combination of both types - a nucleotide is partially degraded via a degradation pathway, but the products are shuttled into a salvage pathway rather then towrds complete mineralization. About This Pathway In most plants, purine nucleotides are completely degraded to CO2 and ammonia via the ureides S-allantoin and allantoate. This degradation proceeds via the intermediates xanthine and urate. The initial step of AMP degradation is the conversion of AMP to IMP, which is converted to xanthine in two alternative routes, via xanthosine or hypoxanthine. The product of this pathway, urate, is converted to to S-allantoin as described in urate degradation to allantoin. The plant pathway is very similar to that found in mammals. However, mammals do not have the enzyme guanosine deaminase (EC 3.5.4.15) [PMID 14725335] (see purine nucleotides degradation II (aerobic)).
